Spliceosome - Panthera leo (lion) (part 2 of 2)
KEGG pathway plez03040
Organism: Panthera leo (lion) (Eukaryotes > Animals > Mammals > Carnivora)
The steps and any description are KEGG's general ones. This genome's genes are matched to them by orthology.

## Genes
- 122214663: U6 spliceosomal RNA [K14280]
- 122214664: U6 spliceosomal RNA [K14280]
- 122214665: U6 spliceosomal RNA [K14280]
- 122214666: U6 spliceosomal RNA [K14280]
- 122214667: U6 spliceosomal RNA [K14280]
- 122214668: U6 spliceosomal RNA [K14280]
- 122214669: U6 spliceosomal RNA [K14280]
- 122214670: U6 spliceosomal RNA [K14280]
- 122214671: U6 spliceosomal RNA [K14280]
- 122214674: U6 spliceosomal RNA [K14280]
- 122214676: U6 spliceosomal RNA [K14280]
- 122214677: U6 spliceosomal RNA [K14280]
- 122214711: U1 spliceosomal RNA [K14276]
- 122214712: U2 spliceosomal RNA [K14277]
- 122214713: U2 spliceosomal RNA [K14277]
- 122214714: U2 spliceosomal RNA [K14277]
- 122214727: U4 spliceosomal RNA [K14278]
- 122214728: U4 spliceosomal RNA [K14278]
- 122214737: U5 spliceosomal RNA [K14279]
- 122214738: U6 spliceosomal RNA [K14280]
- 122214739: U6 spliceosomal RNA [K14280]
- 122214740: U6 spliceosomal RNA [K14280]
- 122214741: U6 spliceosomal RNA [K14280]
- 122214742: U6 spliceosomal RNA [K14280]
- PCBP1 (122215054): poly(rC)-binding protein 1 [K12889]
- PRPF6 (122215291): pre-mRNA-processing factor 6 [K12855]
- SRSF6 (122215524): serine/arginine-rich splicing factor 6 [K12893]
- CTNNBL1 (122215567): beta-catenin-like protein 1 isoform X1 [K12864]
- SNRPB (122215735): small nuclear ribonucleoprotein-associated proteins B and B' isoform X1 [K11086]
- SNRPB2 (122215837): U2 small nuclear ribonucleoprotein B'' [K11094]
- CRNKL1 (122215868): crooked neck-like protein 1 [K12869]
- SNRNP27 (122216161): U4/U6.U5 small nuclear ribonucleoprotein 27 kDa protein [K12846]
- SNRPG (122216170): small nuclear ribonucleoprotein G [K11099]
- USP39 (122216278): U4/U6.U5 tri-snRNP-associated protein 2 isoform X1 [K12847]
- SNRNP200 (122216371): U5 small nuclear ribonucleoprotein 200 kDa helicase [K12854; EC 5.6.2.6]
- SRSF7 (122216402): serine/arginine-rich splicing factor 7 isoform X1 [K12896]
- SF3B6 (122216565): splicing factor 3B subunit 6 [K12833]
- 122216685: U6 spliceosomal RNA [K14280]
- 122216688: U6 spliceosomal RNA [K14280]
- 122216689: U6 spliceosomal RNA [K14280]
- 122216691: U6 spliceosomal RNA [K14280]
- 122216692: U6 spliceosomal RNA [K14280]
- 122216693: U6 spliceosomal RNA [K14280]
- 122216694: U6 spliceosomal RNA [K14280]
- 122216695: U6 spliceosomal RNA [K14280]
- 122216696: U6 spliceosomal RNA [K14280]
- 122216697: U6 spliceosomal RNA [K14280]
- 122216699: U6 spliceosomal RNA [K14280]
- 122216700: U6 spliceosomal RNA [K14280]
- 122216702: U6 spliceosomal RNA [K14280]
- 122216703: U6 spliceosomal RNA [K14280]
- 122216704: U6 spliceosomal RNA [K14280]
- 122216706: U6 spliceosomal RNA [K14280]
- 122216707: U6 spliceosomal RNA [K14280]
- 122216708: U6 spliceosomal RNA [K14280]
- 122216710: U6 spliceosomal RNA [K14280]
- 122216711: U6 spliceosomal RNA [K14280]
- 122216712: U6 spliceosomal RNA [K14280]
- 122216713: U6 spliceosomal RNA [K14280]
- 122216714: U6 spliceosomal RNA [K14280]
- 122216715: U6 spliceosomal RNA [K14280]
- 122216716: U6 spliceosomal RNA [K14280]
- 122216719: U6 spliceosomal RNA [K14280]
- 122216720: U6 spliceosomal RNA [K14280]
- 122216723: U6 spliceosomal RNA [K14280]
- 122216725: U6 spliceosomal RNA [K14280]
- 122216726: U6 spliceosomal RNA [K14280]
- 122216729: U6 spliceosomal RNA [K14280]
- 122216731: U6 spliceosomal RNA [K14280]
- 122216771: U2 spliceosomal RNA [K14277]
- 122216786: U4 spliceosomal RNA [K14278]
- 122216789: U4 spliceosomal RNA [K14278]
- 122216792: U6 spliceosomal RNA [K14280]
- 122216793: U6 spliceosomal RNA [K14280]
- 122216794: U6 spliceosomal RNA [K14280]
- 122216795: U6 spliceosomal RNA [K14280]
- 122216796: U6 spliceosomal RNA [K14280]
- 122216797: U6 spliceosomal RNA [K14280]
- 122216798: U6 spliceosomal RNA [K14280]
- 122216799: U6 spliceosomal RNA [K14280]
- 122216800: U6 spliceosomal RNA [K14280]
- 122216801: U6 spliceosomal RNA [K14280]
- 122216802: U6 spliceosomal RNA [K14280]
- 122216803: U6 spliceosomal RNA [K14280]
- 122216804: U6 spliceosomal RNA [K14280]
- PLRG1 (122217772): pleiotropic regulator 1 isoform X1 [K12862]
- LSM6 (122217815): U6 snRNA-associated Sm-like protein LSm6 [K12625]
- DDX46 (122217873): probable ATP-dependent RNA helicase DDX46 [K12811; EC 5.6.2.7]
- 122217945: LOW QUALITY PROTEIN: heat shock cognate 71 kDa protein-like [K03283]
- 122218305: small nuclear ribonucleoprotein G-like [K11099]
- DHX15 (122218572): pre-mRNA-splicing factor ATP-dependent RNA helicase DHX15 [K12820; EC 5.6.2.6]
- 122218719: U4 spliceosomal RNA [K14278]
- 122218729: U5 spliceosomal RNA [K14279]
- 122218730: U5 spliceosomal RNA [K14279]
- 122218731: U5 spliceosomal RNA [K14279]
- 122218732: U6 spliceosomal RNA [K14280]
- 122218733: U6 spliceosomal RNA [K14280]
- 122218734: U6 spliceosomal RNA [K14280]
- 122218735: U6 spliceosomal RNA [K14280]
- 122218736: U6 spliceosomal RNA [K14280]
- 122218737: U6 spliceosomal RNA [K14280]
- 122218738: U6 spliceosomal RNA [K14280]
- 122218739: U6 spliceosomal RNA [K14280]
- 122218740: U6 spliceosomal RNA [K14280]
- 122218741: U6 spliceosomal RNA [K14280]
- 122218742: U6 spliceosomal RNA [K14280]
- 122218744: U6 spliceosomal RNA [K14280]
- 122218745: U6 spliceosomal RNA [K14280]
- 122218746: U6 spliceosomal RNA [K14280]
- 122218747: U6 spliceosomal RNA [K14280]
- 122218748: U6 spliceosomal RNA [K14280]
- 122218749: U6 spliceosomal RNA [K14280]
- 122218750: U6 spliceosomal RNA [K14280]
- 122218751: U6 spliceosomal RNA [K14280]
- 122218752: U6 spliceosomal RNA [K14280]
- 122218753: U6 spliceosomal RNA [K14280]
- 122218754: U6 spliceosomal RNA [K14280]
- 122218755: U6 spliceosomal RNA [K14280]
- 122218756: U6 spliceosomal RNA [K14280]
- 122218757: U6 spliceosomal RNA [K14280]
- 122218758: U6 spliceosomal RNA [K14280]
- 122218760: U6 spliceosomal RNA [K14280]
- 122218761: U6 spliceosomal RNA [K14280]
- 122218762: U6 spliceosomal RNA [K14280]
- 122218763: U6 spliceosomal RNA [K14280]
- 122218764: U6 spliceosomal RNA [K14280]
- 122218765: U6 spliceosomal RNA [K14280]
- 122218766: U6 spliceosomal RNA [K14280]
- 122218767: U6 spliceosomal RNA [K14280]
- 122218768: U6 spliceosomal RNA [K14280]
- 122218769: U6 spliceosomal RNA [K14280]
- 122218770: U6 spliceosomal RNA [K14280]
- 122218771: U6 spliceosomal RNA [K14280]
- 122218772: U6 spliceosomal RNA [K14280]
- 122218773: U6 spliceosomal RNA [K14280]
- 122218774: U6 spliceosomal RNA [K14280]
- 122218775: U6 spliceosomal RNA [K14280]
- 122218776: U6 spliceosomal RNA [K14280]
- 122218777: U6 spliceosomal RNA [K14280]
- 122218778: U6 spliceosomal RNA [K14280]
- 122218780: U6 spliceosomal RNA [K14280]
- 122218781: U6 spliceosomal RNA [K14280]
- 122218782: U6 spliceosomal RNA [K14280]
- 122218783: U6 spliceosomal RNA [K14280]
- 122218784: U6 spliceosomal RNA [K14280]
- 122218786: U6 spliceosomal RNA [K14280]
- 122218787: U6 spliceosomal RNA [K14280]
- 122218788: U6 spliceosomal RNA [K14280]
- 122218790: U6 spliceosomal RNA [K14280]
- 122218791: U6 spliceosomal RNA [K14280]
- 122218792: U6 spliceosomal RNA [K14280]
- 122218793: U6 spliceosomal RNA [K14280]
- 122218794: U6 spliceosomal RNA [K14280]
- 122218795: U6 spliceosomal RNA [K14280]
- 122218796: U6 spliceosomal RNA [K14280]
- 122218797: U6 spliceosomal RNA [K14280]
- 122218802: U6 spliceosomal RNA [K14280]
- 122218805: U6 spliceosomal RNA [K14280]
- 122218806: U6 spliceosomal RNA [K14280]
- 122218807: U6 spliceosomal RNA [K14280]
- 122218811: U6 spliceosomal RNA [K14280]
- 122218812: U6 spliceosomal RNA [K14280]
- 122218814: U6 spliceosomal RNA [K14280]
- 122218815: U6 spliceosomal RNA [K14280]
- 122218817: U6 spliceosomal RNA [K14280]
- 122218818: U6 spliceosomal RNA [K14280]
- 122218819: U6 spliceosomal RNA [K14280]
- 122218821: U6 spliceosomal RNA [K14280]
- 122218823: U6 spliceosomal RNA [K14280]
- 122218826: U6 spliceosomal RNA [K14280]
- 122218827: U6 spliceosomal RNA [K14280]
- 122218829: U6 spliceosomal RNA [K14280]
- 122218855: U1 spliceosomal RNA [K14276]
- 122218856: U1 spliceosomal RNA [K14276]
- 122218858: U2 spliceosomal RNA [K14277]
- 122218859: U2 spliceosomal RNA [K14277]
- 122218879: U2 spliceosomal RNA [K14277]
- 122218881: U2 spliceosomal RNA [K14277]
- ZMAT2 (122218929): zinc finger matrin-type protein 2 [K12848]
- 122219029: LOW QUALITY PROTEIN: spliceosome RNA helicase DDX39B-like [K12812; EC 5.6.2.7]
- SF3B5 (122219198): splicing factor 3B subunit 5 [K12832]
- 122219275: small nuclear ribonucleoprotein G-like [K11099]
- DHX16 (122219648): pre-mRNA-splicing factor ATP-dependent RNA helicase DHX16 isoform X1 [K12813; EC 5.6.2.6]
- DDX39B (122219679): spliceosome RNA helicase DDX39B isoform X1 [K12812; EC 5.6.2.7]
- 122219706: heat shock 70 kDa protein 1 [K03283]
- 122219707: heat shock 70 kDa protein 1-like [K03283]
- TCERG1 (122219780): transcription elongation regulator 1 isoform X1 [K12824]
- SNRPC (122219803): U1 small nuclear ribonucleoprotein C [K11095]
- SRSF3 (122219835): serine/arginine-rich splicing factor 3 [K12892]
- PPIL1 (122219841): peptidyl-prolyl cis-trans isomerase-like 1 [K12733; EC 5.2.1.8]
- CDC5L (122219977): cell division cycle 5-like protein isoform X1 [K12860]
- CDC40 (122220270): pre-mRNA-processing factor 17 isoform X1 [K12816]
- 122220548: heterogeneous nuclear ribonucleoprotein A3-like [K12741]
- LSM2 (122220656): U6 snRNA-associated Sm-like protein LSm2 [K12621]
- 122220782: U6 spliceosomal RNA [K14280]
- 122220783: U6 spliceosomal RNA [K14280]
- 122220784: U6 spliceosomal RNA [K14280]
- 122220785: U6 spliceosomal RNA [K14280]
- 122220786: U6 spliceosomal RNA [K14280]
- 122220787: U6 spliceosomal RNA [K14280]
- 122220788: U6 spliceosomal RNA [K14280]
- 122220789: U6 spliceosomal RNA [K14280]
- 122220791: U6 spliceosomal RNA [K14280]
- 122220792: U6 spliceosomal RNA [K14280]
- 122220794: U6 spliceosomal RNA [K14280]
- 122220795: U6 spliceosomal RNA [K14280]
- 122220796: U6 spliceosomal RNA [K14280]
- 122220797: U6 spliceosomal RNA [K14280]
- 122220798: U6 spliceosomal RNA [K14280]
- 122220799: U6 spliceosomal RNA [K14280]
- 122220800: U6 spliceosomal RNA [K14280]
- 122220801: U6 spliceosomal RNA [K14280]
- 122220803: U6 spliceosomal RNA [K14280]
- 122220804: U6 spliceosomal RNA [K14280]
- 122220805: U6 spliceosomal RNA [K14280]
- 122220806: U6 spliceosomal RNA [K14280]
- 122220807: U6 spliceosomal RNA [K14280]
- 122220808: U6 spliceosomal RNA [K14280]
- 122220809: U6 spliceosomal RNA [K14280]
- 122220810: U6 spliceosomal RNA [K14280]
- 122220812: U6 spliceosomal RNA [K14280]
- 122220813: U6 spliceosomal RNA [K14280]
- 122220814: U6 spliceosomal RNA [K14280]
- 122220815: U6 spliceosomal RNA [K14280]
- 122220816: U6 spliceosomal RNA [K14280]
- 122220817: U6 spliceosomal RNA [K14280]
- 122220818: U6 spliceosomal RNA [K14280]
- 122220819: U6 spliceosomal RNA [K14280]
- 122220820: U6 spliceosomal RNA [K14280]
- 122220821: U6 spliceosomal RNA [K14280]
- 122220822: U6 spliceosomal RNA [K14280]
- 122220825: U6 spliceosomal RNA [K14280]
- 122220826: U6 spliceosomal RNA [K14280]
- 122220828: U6 spliceosomal RNA [K14280]
- 122220829: U6 spliceosomal RNA [K14280]
- 122220830: U6 spliceosomal RNA [K14280]
- 122220831: U6 spliceosomal RNA [K14280]
- 122220833: U6 spliceosomal RNA [K14280]
- 122220834: U6 spliceosomal RNA [K14280]
- 122220835: U6 spliceosomal RNA [K14280]
- 122220838: U6 spliceosomal RNA [K14280]
- 122220840: U6 spliceosomal RNA [K14280]
- 122220842: U6 spliceosomal RNA [K14280]
- 122220845: U6 spliceosomal RNA [K14280]
- 122220880: U1 spliceosomal RNA [K14276]
- 122220883: U2 spliceosomal RNA [K14277]
- 122220887: U2 spliceosomal RNA [K14277]
- 122220895: U4 spliceosomal RNA [K14278]
- 122220897: U4 spliceosomal RNA [K14278]
- 122220903: U6 spliceosomal RNA [K14280]
- 122220904: U6 spliceosomal RNA [K14280]
- 122220905: U6 spliceosomal RNA [K14280]
- 122220906: U6 spliceosomal RNA [K14280]
- 122220907: U6 spliceosomal RNA [K14280]
- 122220908: U6 spliceosomal RNA [K14280]
- 122220909: U6 spliceosomal RNA [K14280]
- 122220910: U6 spliceosomal RNA [K14280]
- 122220911: U6 spliceosomal RNA [K14280]
- 122220913: U6 spliceosomal RNA [K14280]
- 122220914: U6 spliceosomal RNA [K14280]
- 122220915: U6 spliceosomal RNA [K14280]
- 122221615: heterogeneous nuclear ribonucleoprotein A1-like isoform X1 [K12741]
- SNRPA1 (122221696): U2 small nuclear ribonucleoprotein A' [K11092]
- AQR (122222217): RNA helicase aquarius [K12874]
- HNRNPC (122222288): heterogeneous nuclear ribonucleoproteins C1/C2 isoform X1 [K12884]
- ACIN1 (122222342): apoptotic chromatin condensation inducer in the nucleus isoform X1 [K12875]
- 122222527: serine/arginine-rich splicing factor 10-like [K12900]
- SRSF5 (122222875): serine/arginine-rich splicing factor 5 isoform X1 [K12893]
- RBM25 (122222906): RNA-binding protein 25 [K12822]
- SNW1 (122222993): SNW domain-containing protein 1 [K06063]
- 122223240: U4 spliceosomal RNA [K14278]
- 122223249: U4 spliceosomal RNA [K14278]
- 122223252: U4 spliceosomal RNA [K14278]
- 122223254: U5 spliceosomal RNA [K14279]
- 122223255: U5 spliceosomal RNA [K14279]
- 122223257: U5 spliceosomal RNA [K14279]
- 122223258: U6 spliceosomal RNA [K14280]
- 122223259: U6 spliceosomal RNA [K14280]
- 122223260: U6 spliceosomal RNA [K14280]
- 122223261: U6 spliceosomal RNA [K14280]
- 122223262: U6 spliceosomal RNA [K14280]
- 122223263: U6 spliceosomal RNA [K14280]
- 122223264: U6 spliceosomal RNA [K14280]
- 122223265: U6 spliceosomal RNA [K14280]
- 122223266: U6 spliceosomal RNA [K14280]
- 122223267: U6 spliceosomal RNA [K14280]
- 122223269: U6 spliceosomal RNA [K14280]
- 122223270: U6 spliceosomal RNA [K14280]
- 122223271: U6 spliceosomal RNA [K14280]
- 122223272: U6 spliceosomal RNA [K14280]
- 122223273: U6 spliceosomal RNA [K14280]
- 122223275: U6 spliceosomal RNA [K14280]
- 122223276: U6 spliceosomal RNA [K14280]
- 122223277: U6 spliceosomal RNA [K14280]
- 122223278: U6 spliceosomal RNA [K14280]
- 122223279: U6 spliceosomal RNA [K14280]
- 122223280: U6 spliceosomal RNA [K14280]
- 122223281: U6 spliceosomal RNA [K14280]
- 122223282: U6 spliceosomal RNA [K14280]
- 122223283: U6 spliceosomal RNA [K14280]
- 122223284: U6 spliceosomal RNA [K14280]
- 122223285: U6 spliceosomal RNA [K14280]
- 122223286: U6 spliceosomal RNA [K14280]
- 122223287: U6 spliceosomal RNA [K14280]
- 122223288: U6 spliceosomal RNA [K14280]
- 122223289: U6 spliceosomal RNA [K14280]
- 122223290: U6 spliceosomal RNA [K14280]
- 122223291: U6 spliceosomal RNA [K14280]
- 122223292: U6 spliceosomal RNA [K14280]
- 122223293: U6 spliceosomal RNA [K14280]
- 122223294: U6 spliceosomal RNA [K14280]
- 122223295: U6 spliceosomal RNA [K14280]
- 122223296: U6 spliceosomal RNA [K14280]
- 122223297: U6 spliceosomal RNA [K14280]
- 122223298: U6 spliceosomal RNA [K14280]
- 122223299: U6 spliceosomal RNA [K14280]
- 122223300: U6 spliceosomal RNA [K14280]
- 122223301: U6 spliceosomal RNA [K14280]
- 122223302: U6 spliceosomal RNA [K14280]
- 122223303: U6 spliceosomal RNA [K14280]
- 122223304: U6 spliceosomal RNA [K14280]
- 122223305: U6 spliceosomal RNA [K14280]
- 122223306: U6 spliceosomal RNA [K14280]
- 122223307: U6 spliceosomal RNA [K14280]
- 122223308: U6 spliceosomal RNA [K14280]
- 122223309: U6 spliceosomal RNA [K14280]
- 122223310: U6 spliceosomal RNA [K14280]
- 122223311: U6 spliceosomal RNA [K14280]
- 122223312: U6 spliceosomal RNA [K14280]
- 122223314: U6 spliceosomal RNA [K14280]
- 122223315: U6 spliceosomal RNA [K14280]
- 122223316: U1 spliceosomal RNA [K14276]
- 122223321: U6 spliceosomal RNA [K14280]
- 122223322: U6 spliceosomal RNA [K14280]
- 122223324: U6 spliceosomal RNA [K14280]
- 122223325: U6 spliceosomal RNA [K14280]
- 122223326: U6 spliceosomal RNA [K14280]
- 122223328: U1 spliceosomal RNA [K14276]
- 122223329: U6 spliceosomal RNA [K14280]
- 122223330: U6 spliceosomal RNA [K14280]
- 122223339: U1 spliceosomal RNA [K14276]
- 122223350: U1 spliceosomal RNA [K14276]
- 122223361: U1 spliceosomal RNA [K14276]
- 122223372: U1 spliceosomal RNA [K14276]
- 122223383: U1 spliceosomal RNA [K14276]
- 122223394: U1 spliceosomal RNA [K14276]
- 122223405: U1 spliceosomal RNA [K14276]
- 122223416: U1 spliceosomal RNA [K14276]
- 122223428: U1 spliceosomal RNA [K14276]
- 122223450: U2 spliceosomal RNA [K14277]
- 122223461: U2 spliceosomal RNA [K14277]
- 122223472: U2 spliceosomal RNA [K14277]
- 122223498: U2 spliceosomal RNA [K14277]
- 122223504: U2 spliceosomal RNA [K14277]
- RBM17 (122223831): splicing factor 45 isoform X1 [K12840]
- PRPF18 (122223879): pre-mRNA-splicing factor 18 isoform X1 [K12817]
- MAGOHB (122224243): protein mago nashi homolog 2 isoform X1 [K12877]
- WBP11 (122224282): WW domain-binding protein 11 [K12866]
- THOC3 (122224378): THO complex subunit 3 isoform X1 [K12880]
- 122224424: small nuclear ribonucleoprotein G-like [K11099]
- DDX23 (122224493): probable ATP-dependent RNA helicase DDX23 [K12858; EC 5.6.2.7]
- PRPF40B (122224524): pre-mRNA-processing factor 40 homolog B isoform X1 [K12821]
- HNRNPA1 (122224634): heterogeneous nuclear ribonucleoprotein A1 isoform X1 [K12741]
- SNRPF (122224955): small nuclear ribonucleoprotein F [K11098]
- SLU7 (122225018): pre-mRNA-splicing factor SLU7 [K12819]
- PHF5A (122225182): PHD finger-like domain-containing protein 5A [K12834]
- SNU13 (122225191): NHP2-like protein 1 isoform X1 [K12845]
- 122225283: small nuclear ribonucleoprotein G-like [K11099]
- 122225656: U4 spliceosomal RNA [K14278]
- 122225659: U6 spliceosomal RNA [K14280]
- 122225660: U6 spliceosomal RNA [K14280]
- 122225662: U6 spliceosomal RNA [K14280]
- 122225663: U6 spliceosomal RNA [K14280]
- 122225664: U6 spliceosomal RNA [K14280]
- 122225665: U6 spliceosomal RNA [K14280]
- 122225666: U6 spliceosomal RNA [K14280]
- 122225667: U6 spliceosomal RNA [K14280]
- 122225668: U6 spliceosomal RNA [K14280]
- 122225669: U6 spliceosomal RNA [K14280]
- 122225670: U6 spliceosomal RNA [K14280]
- 122225671: U6 spliceosomal RNA [K14280]
- 122225672: U6 spliceosomal RNA [K14280]
- 122225674: U6 spliceosomal RNA [K14280]
- 122225675: U6 spliceosomal RNA [K14280]
- 122225676: U6 spliceosomal RNA [K14280]
- 122225678: U6 spliceosomal RNA [K14280]
- 122225679: U6 spliceosomal RNA [K14280]
- 122225680: U6 spliceosomal RNA [K14280]
- 122225681: U6 spliceosomal RNA [K14280]
- 122225682: U6 spliceosomal RNA [K14280]
- 122225683: U6 spliceosomal RNA [K14280]
- 122225684: U6 spliceosomal RNA [K14280]
- 122225685: U6 spliceosomal RNA [K14280]
- 122225686: U6 spliceosomal RNA [K14280]
- 122225687: U6 spliceosomal RNA [K14280]
- 122225688: U6 spliceosomal RNA [K14280]
- 122225689: U6 spliceosomal RNA [K14280]
- 122225690: U6 spliceosomal RNA [K14280]
- 122225691: U6 spliceosomal RNA [K14280]
- 122225692: U6 spliceosomal RNA [K14280]
- 122225694: U6 spliceosomal RNA [K14280]
- 122225695: U6 spliceosomal RNA [K14280]
- 122225696: U6 spliceosomal RNA [K14280]
- 122225697: U6 spliceosomal RNA [K14280]
- 122225698: U6 spliceosomal RNA [K14280]
- 122225699: U6 spliceosomal RNA [K14280]
- 122225700: U6 spliceosomal RNA [K14280]
- 122225702: U6 spliceosomal RNA [K14280]
- 122225703: U6 spliceosomal RNA [K14280]
- 122225704: U6 spliceosomal RNA [K14280]
- 122225707: U6 spliceosomal RNA [K14280]
- 122225708: U6 spliceosomal RNA [K14280]
- 122225710: U6 spliceosomal RNA [K14280]
- 122225711: U6 spliceosomal RNA [K14280]
- 122225713: U6 spliceosomal RNA [K14280]
- 122225714: U6 spliceosomal RNA [K14280]
- 122225715: U6 spliceosomal RNA [K14280]
- 122225717: U6 spliceosomal RNA [K14280]
- 122225718: U6 spliceosomal RNA [K14280]
- 122225719: U6 spliceosomal RNA [K14280]
- 122225720: U6 spliceosomal RNA [K14280]
- 122225723: U6 spliceosomal RNA [K14280]
- 122225725: U6 spliceosomal RNA [K14280]
- 122225756: U1 spliceosomal RNA [K14276]
- 122225757: U1 spliceosomal RNA [K14276]
- 122225758: U1 spliceosomal RNA [K14276]
- 122225759: U1 spliceosomal RNA [K14276]
- 122225761: U2 spliceosomal RNA [K14277]
- 122225762: U2 spliceosomal RNA [K14277]
- 122225764: U2 spliceosomal RNA [K14277]
- PRPF40A (122226129): pre-mRNA-processing factor 40 homolog A isoform X1 [K12821]
- RBM22 (122226235): pre-mRNA-splicing factor RBM22 [K12872]
- HNRNPA3 (122226291): heterogeneous nuclear ribonucleoprotein A3 isoform X1 [K12741]
- SRSF10 (122226361): serine/arginine-rich splicing factor 10 isoform X1 [K12900]
- SF3B1 (122226441): splicing factor 3B subunit 1 isoform X1 [K12828]
- PRPF38A (122227097): pre-mRNA-splicing factor 38A isoform X1 [K12849]
- MAGOH (122227115): protein mago nashi homolog [K12877]
- PPIE (122227226): peptidyl-prolyl cis-trans isomerase E isoform X1 [K09564; EC 5.2.1.8]
- PPIH (122227539): peptidyl-prolyl cis-trans isomerase H [K09567; EC 5.2.1.8]
- SNRNP40 (122227562): U5 small nuclear ribonucleoprotein 40 kDa protein [K12857]
- 122227799: pre-mRNA-splicing factor SYF2 isoform X1 [K12868]
- SYF2 (122227855): pre-mRNA-splicing factor SYF2 [K12868]
- PRPF38B (122228250): pre-mRNA-splicing factor 38B [K12850]
- 122228363: small nuclear ribonucleoprotein G-like [K11099]
- BCAS2 (122228475): pre-mRNA-splicing factor SPF27 [K12861]
- SRSF4 (122228553): serine/arginine-rich splicing factor 4 [K12893]
- RBM8A (122228599): RNA-binding protein 8A isoform X1 [K12876]
- SF3B4 (122228650): splicing factor 3B subunit 4 [K12831]
- PRPF3 (122228666): U4/U6 small nuclear ribonucleoprotein Prp3 isoform X1 [K12843]
- SF3A3 (122228856): splicing factor 3A subunit 3 [K12827]
- 122228859: U2 spliceosomal RNA [K14277]
- 122228885: U4 spliceosomal RNA [K14278]
- 122228890: U4 spliceosomal RNA [K14278]
- 122228891: U4 spliceosomal RNA [K14278]
- 122228897: U4 spliceosomal RNA [K14278]
- 122228898: U5 spliceosomal RNA [K14279]
- 122228899: U5 spliceosomal RNA [K14279]
- 122228900: U5 spliceosomal RNA [K14279]
- 122228903: U6 spliceosomal RNA [K14280]
- 122228904: U6 spliceosomal RNA [K14280]
- 122228905: U6 spliceosomal RNA [K14280]
- 122228906: U6 spliceosomal RNA [K14280]
- 122228907: U6 spliceosomal RNA [K14280]
- 122228909: U6 spliceosomal RNA [K14280]
- 122228910: U6 spliceosomal RNA [K14280]
- 122228911: U6 spliceosomal RNA [K14280]
- 122228912: U6 spliceosomal RNA [K14280]
- 122228913: U6 spliceosomal RNA [K14280]
- 122228914: U6 spliceosomal RNA [K14280]
- 122228915: U6 spliceosomal RNA [K14280]
- 122228916: U6 spliceosomal RNA [K14280]
- 122228917: U6 spliceosomal RNA [K14280]
- 122228918: U6 spliceosomal RNA [K14280]
- 122228919: U6 spliceosomal RNA [K14280]
- 122228920: U6 spliceosomal RNA [K14280]
- 122228921: U6 spliceosomal RNA [K14280]
- 122228922: U6 spliceosomal RNA [K14280]
- 122228923: U6 spliceosomal RNA [K14280]
- 122228925: U6 spliceosomal RNA [K14280]
- 122228926: U6 spliceosomal RNA [K14280]
- 122228927: U6 spliceosomal RNA [K14280]
- 122228928: U6 spliceosomal RNA [K14280]
- 122228929: U6 spliceosomal RNA [K14280]
- 122228930: U6 spliceosomal RNA [K14280]
- 122228931: U6 spliceosomal RNA [K14280]
- 122228932: U6 spliceosomal RNA [K14280]
- 122228933: U6 spliceosomal RNA [K14280]
- 122228934: U6 spliceosomal RNA [K14280]
- 122228935: U6 spliceosomal RNA [K14280]
- 122228936: U6 spliceosomal RNA [K14280]
- 122228937: U6 spliceosomal RNA [K14280]
- 122228938: U6 spliceosomal RNA [K14280]
- 122228939: U6 spliceosomal RNA [K14280]
- 122228941: U6 spliceosomal RNA [K14280]
- 122228942: U6 spliceosomal RNA [K14280]
- 122228943: U6 spliceosomal RNA [K14280]
- 122228944: U6 spliceosomal RNA [K14280]
- 122228947: U6 spliceosomal RNA [K14280]
- 122228948: U6 spliceosomal RNA [K14280]
- 122228949: U6 spliceosomal RNA [K14280]
- 122228950: U6 spliceosomal RNA [K14280]
- 122228951: U6 spliceosomal RNA [K14280]
- 122228952: U6 spliceosomal RNA [K14280]
- 122228953: U6 spliceosomal RNA [K14280]
- 122228954: U6 spliceosomal RNA [K14280]
- 122228955: U6 spliceosomal RNA [K14280]
- 122228956: U6 spliceosomal RNA [K14280]
- 122228958: U6 spliceosomal RNA [K14280]
- 122228959: U6 spliceosomal RNA [K14280]
- 122228960: U6 spliceosomal RNA [K14280]
- 122228961: U6 spliceosomal RNA [K14280]
- 122228962: U6 spliceosomal RNA [K14280]
- 122228963: U6 spliceosomal RNA [K14280]
- 122228964: U6 spliceosomal RNA [K14280]
- 122228965: U6 spliceosomal RNA [K14280]
- 122228966: U6 spliceosomal RNA [K14280]
- 122228967: U6 spliceosomal RNA [K14280]
- 122228968: U6 spliceosomal RNA [K14280]
- 122228969: U6 spliceosomal RNA [K14280]
- 122228970: U6 spliceosomal RNA [K14280]
- 122228971: U6 spliceosomal RNA [K14280]
- 122228972: U6 spliceosomal RNA [K14280]
- 122228974: U6 spliceosomal RNA [K14280]
- 122228975: U6 spliceosomal RNA [K14280]
- 122228976: U6 spliceosomal RNA [K14280]
- 122228977: U6 spliceosomal RNA [K14280]
- 122228978: U6 spliceosomal RNA [K14280]
- 122228979: U6 spliceosomal RNA [K14280]
- 122228980: U6 spliceosomal RNA [K14280]
- 122228981: U6 spliceosomal RNA [K14280]
- 122228983: U6 spliceosomal RNA [K14280]
- 122228984: U6 spliceosomal RNA [K14280]
- 122228986: U6 spliceosomal RNA [K14280]
- 122228987: U6 spliceosomal RNA [K14280]
- 122228990: U6 spliceosomal RNA [K14280]
- 122228991: U6 spliceosomal RNA [K14280]
- 122228993: U6 spliceosomal RNA [K14280]
- 122228994: U6 spliceosomal RNA [K14280]
- 122228996: U6 spliceosomal RNA [K14280]
- 122228998: U6 spliceosomal RNA [K14280]
- 122228999: U6 spliceosomal RNA [K14280]
- 122229000: U6 spliceosomal RNA [K14280]
- 122229001: U6 spliceosomal RNA [K14280]
- 122229002: U6 spliceosomal RNA [K14280]
- 122229003: U6 spliceosomal RNA [K14280]
- 122229004: U6 spliceosomal RNA [K14280]
- 122229007: U6 spliceosomal RNA [K14280]
- 122229008: U6 spliceosomal RNA [K14280]
- 122229010: U6 spliceosomal RNA [K14280]
- 122229011: U6 spliceosomal RNA [K14280]
- 122229012: U6 spliceosomal RNA [K14280]
- 122229013: U6 spliceosomal RNA [K14280]
- 122229015: U6 spliceosomal RNA [K14280]
- 122229018: U6 spliceosomal RNA [K14280]
- 122229021: U6 spliceosomal RNA [K14280]
- 122229023: U6 spliceosomal RNA [K14280]
- 122229093: U1 spliceosomal RNA [K14276]
- 122229094: U1 spliceosomal RNA [K14276]
- 122229095: U1 spliceosomal RNA [K14276]
- 122229096: U1 spliceosomal RNA [K14276]
- 122229097: U1 spliceosomal RNA [K14276]
- 122229099: U1 spliceosomal RNA [K14276]
- 122229100: U1 spliceosomal RNA [K14276]
- 122229102: U1 spliceosomal RNA [K14276]
- 122229104: U2 spliceosomal RNA [K14277]
- 122229106: U2 spliceosomal RNA [K14277]
- 122229116: U2 spliceosomal RNA [K14277]
- U2SURP (122229476): U2 snRNP-associated SURP motif-containing protein isoform X1 [K12842]
- 122229568: small nuclear ribonucleoprotein G-like [K11099]
- TRA2B (122229756): transformer-2 protein homolog beta isoform X1 [K12897]
- 122229827: NHP2-like protein 1 [K12845]
- U2AF1 (122229917): splicing factor U2AF 35 kDa subunit isoform X1 [K12836]
- 122230372: U6 snRNA-associated Sm-like protein LSm3 [K12622]
